One subsystem of 730.57 (emmamglass/Bacterial_Pathogens_GENRE_Database), a genome-scale metabolic model of Pseudactinobacillus ducreyi: 19 reactions and 1 gene.
The model file names no subsystems; reactions are grouped by the subsystem or pathway that their identifiers have in BiGG, VMH, KEGG or MetaCyc, so a group may be only a fragment of its pathway.
Identifiers like calt:Cal6303_0328 are KEGG genes, often of other species, which seem to stand in for this genome's matching genes.

1. glutathione-S-transferase, EC 2.5.1.18
   2,3-Epoxyaflatoxin B1 + GSH <-> Aflatoxin B1exo-8,9-epoxide-GSH  (cytosol)
   Genes: calt:Cal6303_0328

2. 1,1-Dichloroethylene-Epoxide:Glutathione S-(Chloroepoxyethyl)Transferase [2-(S-Glutathionyl)Acetyl-Chloride-Forming], EC 2.5.1.18
   2,2-Dichlorooxirane + GSH <-> 2-(S-Glutathionyl)acetyl chloride + H+ + Cl-  (cytosol)
   Genes: calt:Cal6303_0328

3. Trichloroethene:Glutathione S-(1,2-Dichlorovinyl)Transferase, EC 2.5.1.18
   TCE + GSH <-> DCVG + H+ + Cl-  (cytosol)
   Genes: calt:Cal6303_0328

4. 2-(S-Glutathionyl)Acetyl-Chloride:Glutathione 2-(S-Glutathionyl)Acetyltransferase, EC 2.5.1.18
   GSH + 2-(S-Glutathionyl)acetyl chloride <-> 2-(S-Glutathionyl)acetyl glutathione + H+ + Cl-  (cytosol)
   Genes: calt:Cal6303_0328

5. Chloroacetyl-Chloride:Glutathione S-Chloroacetyltransferase, EC 2.5.1.18
   Chloroacetyl chloride + GSH <-> S-(2-Chloroacetyl)glutathione + H+ + Cl-  (cytosol)
   Genes: calt:Cal6303_0328

6. 1-Nitro-5-Hydroxy-6-Glutathionyl-5,6-Dihydronaphthalene Glutathione-Lyase (Epoxide-Forming), EC 2.5.1.18
   1-Nitronaphthalene-5,6-oxide + GSH <-> 1-Nitro-5-hydroxy-6-glutathionyl-5,6-dihydronaphthalene  (cytosol)
   Genes: calt:Cal6303_0328

7. 1-Nitro-7-Hydroxy-8-Glutathionyl-7,8-Dihydronaphthalene Glutathione-Lyase (Epoxide-Forming), EC 2.5.1.18
   1-Nitronaphthalene-7,8-oxide + GSH <-> 1-Nitro-7-hydroxy-8-glutathionyl-7,8-dihydronaphthalene  (cytosol)
   Genes: calt:Cal6303_0328

8. 2,3-Dihydro-2-S-Glutathionyl-3-Hydroxy Bromobenzene Glutathione-Lyase (Epoxide-Forming), EC 2.5.1.18
   Bromobenzene-2,3-oxide + GSH <-> 2,3-Dihydro-2-S-glutathionyl-3-hydroxy bromobenzene  (cytosol)
   Genes: calt:Cal6303_0328

9. 7,8-dihydro-7-hydroxy-8-S-glutathionyl-benzo[a]pyrene hydrolase, EC 2.5.1.18
   Benzo[a]pyrene-cis-7,8-dihydrodiol + GSH <-> 7,8-Dihydro-7-hydroxy-8-S-glutathionyl-benzo[a]pyrene + H2O  (cytosol)
   Genes: calt:Cal6303_0328

10. (1S)-Hydroxy-(2S)-Glutathionyl-1,2-Dihydronaphthalene Glutathione-Lyase (Epoxide-Forming), EC 2.5.1.18
   (1S,2R)-Naphthalene epoxide + GSH <-> (1S)-Hydroxy-(2S)-glutathionyl-1,2-dihydronaphthalene  (cytosol)
   Genes: calt:Cal6303_0328

11. S-(2,2-Dichloro-1-Hydroxy)Ethyl-Glutathione 2,2-Dichloroacetaldehyde-Lyase (Glutathione-Forming), EC 2.5.1.18
   2,2-Dichloroacetaldehyde + GSH <-> S-(2,2-Dichloro-1-hydroxy)ethyl glutathione  (cytosol)
   Genes: calt:Cal6303_0328

12. 4,5-Dihydro-4-Hydroxy-5-S-Glutathionyl-Benzo[A]Pyrene Glutathione-Lyase (Epoxide-Forming), EC 2.5.1.18
   Benzo[a]pyrene-4,5-oxide + GSH <-> 4,5-Dihydro-4-hydroxy-5-S-glutathionyl-benzo[a]pyrene  (cytosol)
   Genes: calt:Cal6303_0328

13. 2-Bromoacetaldehyde:Glutathione S-(Formylmethyl)Transferase, EC 2.5.1.18
   2-Bromoacetaldehyde + GSH <-> HBr + S-(Formylmethyl)glutathione + H+  (cytosol)
   Genes: calt:Cal6303_0328

14. 1,2-Dibromoethane:Glutathione Ethylenetransferase, EC 2.5.1.18
   1,2-Dibromoethane + GSH <-> Glutathione episulfonium ion + H+ + 2 HBr  (cytosol)
   Genes: calt:Cal6303_0328

15. (1R)-Glutathionyl-(2R)-Hydroxy-1,2-Dihydronaphthalene Glutathione-Lyase (Epoxide-Forming), EC 2.5.1.18
   GSH + (1S,2R)-Naphthalene epoxide <-> (1R)-Glutathionyl-(2R)-hydroxy-1,2-dihydronaphthalene  (cytosol)
   Genes: calt:Cal6303_0328

16. 3,4-Dihydro-3-Hydroxy-4-S-Glutathionyl Bromobenzene Glutathione-Lyase (Epoxide-Forming), EC 2.5.1.18
   Bromobenzene-3,4-oxide + GSH <-> 3,4-Dihydro-3-hydroxy-4-S-glutathionyl bromobenzene  (cytosol)
   Genes: calt:Cal6303_0328

17. 1-Nitro-5-Glutathionyl-6-Hydroxy-5,6-Dihydronaphthalene Glutathione-Lyase (Epoxide-Forming), EC 2.5.1.18
   GSH + 1-Nitronaphthalene-5,6-oxide <-> 1-Nitro-5-glutathionyl-6-hydroxy-5,6-dihydronaphthalene  (cytosol)
   Genes: calt:Cal6303_0328

18. (1R)-Hydroxy-(2R)-Glutathionyl-1,2-Dihydronaphthalene Glutathione-Lyase (Epoxide-Forming), EC 2.5.1.18
   (1R,2S)-Naphthalene epoxide + GSH <-> (1R)-Hydroxy-(2R)-glutathionyl-1,2-dihydronaphthalene  (cytosol)
   Genes: calt:Cal6303_0328

19. 1-Nitro-7-Glutathionyl-8-Hydroxy-7,8-Dihydronaphthalene Glutathione-Lyase (Epoxide-Forming), EC 2.5.1.18
   GSH + 1-Nitronaphthalene-7,8-oxide <-> 1-Nitro-7-glutathionyl-8-hydroxy-7,8-dihydronaphthalene  (cytosol)
   Genes: calt:Cal6303_0328

Subsystem: Metabolism of xenobiotics by cytochrome P450